# Pyruvate metabolism - Thiorhodovibrio winogradskyi
KEGG pathway twg00620
Organism: Thiorhodovibrio winogradskyi (Prokaryotes > Bacteria > other Gammaproteobacteria > Thiorhodovibrio)
The steps and any description are KEGG's general ones. This genome's genes are matched to them by orthology.
Class: Metabolism > Carbohydrate metabolism

Pyruvate oxidation, pyruvate => acetyl-CoA (module M00307, complete in this genome)
Step 1: Pyruvate + Thiamin diphosphate => 2-(alpha-Hydroxyethyl)thiamine diphosphate. Pyruvate + Thiamin diphosphate <=> 2-(alpha-Hydroxyethyl)thiamine diphosphate + CO2 (R00014, EC 1.2.4.1). Catalysed by pyruvate dehydrogenase E1 component: aceE (Thiowin_02973).
Step 2: 2-(alpha-Hydroxyethyl)thiamine diphosphate + Enzyme N6-(lipoyl)lysine <=> [Dihydrolipoyllysine-residue acetyltransferase] S-acetyldihydrolipoyllysine + Thiamin diphosphate (R03270, EC 1.2.4.1). Catalysed by pyruvate dehydrogenase E1 component: aceE.
Step 3: [Dihydrolipoyllysine-residue acetyltransferase] S-acetyldihydrolipoyllysine <=> Acetyl-CoA + Enzyme N6-(dihydrolipoyl)lysine. Acetyl-CoA + Enzyme N6-(dihydrolipoyl)lysine <=> CoA + [Dihydrolipoyllysine-residue acetyltransferase] S-acetyldihydrolipoyllysine (R02569, EC 2.3.1.12). Catalysed by pyruvate dehydrogenase E2 component (dihydrolipoyllysine-residue acetyltransferase): aceF_1 (Thiowin_02974).
  Alternative to steps 1-3: Pyruvate => Acetyl-CoA. Pyruvate + CoA + NAD+ <=> Acetyl-CoA + CO2 + NADH + H+ (R00209, EC 1.2.1.104). Catalysed by pyruvate dehydrogenase E1 component: aceE; dihydrolipoyl dehydrogenase: lpdA (Thiowin_02982), merA (Thiowin_03809); pyruvate dehydrogenase E2 component (dihydrolipoyllysine-residue acetyltransferase): aceF_1. Alternatively: 2 Reduced ferredoxin + Acetyl-CoA + CO2 + 2 H+ <=> 2 Oxidized ferredoxin + Pyruvate + CoA (R01196, EC 1.2.7.1, 1.2.7.11). Catalysed by pyruvate ferredoxin oxidoreductase beta subunit: porB_2 (Thiowin_01929); 2-oxoglutarate/2-oxoacid ferredoxin oxidoreductase subunit alpha: korA (Thiowin_00265); 2-oxoglutarate/2-oxoacid ferredoxin oxidoreductase subunit beta: korB (Thiowin_00266); pyruvate-ferredoxin/flavodoxin oxidoreductase: nifJ (Thiowin_02842). Alternatively: Pyruvate + CoA + Oxidized flavodoxin <=> Acetyl-CoA + CO2 + Reduced flavodoxin (R10866, EC 1.2.8.1). Catalysed by pyruvate-ferredoxin/flavodoxin oxidoreductase: nifJ.
Step 4: Enzyme N6-(dihydrolipoyl)lysine <=> Enzyme N6-(lipoyl)lysine. Enzyme N6-(dihydrolipoyl)lysine + NAD+ <=> Enzyme N6-(lipoyl)lysine + NADH + H+ (R07618, EC 1.8.1.4). Catalysed by dihydrolipoyl dehydrogenase: lpdA, merA.

Phosphate acetyltransferase-acetate kinase pathway, acetyl-CoA => acetate (module M00579, complete in this genome)
Step 1: Acetyl-CoA <=> Acetyl phosphate. Acetyl-CoA + Orthophosphate <=> CoA + Acetyl phosphate (R00230, EC 2.3.1.8). Catalysed by phosphate acetyltransferase: pta (Thiowin_03934).
Step 2: Acetyl phosphate <=> Acetate. ATP + Acetate <=> ADP + Acetyl phosphate (R00315, EC 2.7.2.1). Catalysed by acetate kinase: ackA (Thiowin_03935).

CAM (Crassulacean acid metabolism), light (module M00169, complete in this genome)
Step 1: (S)-Malate <=> Pyruvate + CO2. (S)-Malate + NADP+ <=> Pyruvate + CO2 + NADPH + H+ (R00216, EC 1.1.1.40). Catalysed by malate dehydrogenase (oxaloacetate-decarboxylating)(NADP+): maeB (Thiowin_00275).
Step 2: Pyruvate <=> Phosphoenolpyruvate. ATP + Pyruvate + Orthophosphate <=> AMP + Phosphoenolpyruvate + Diphosphate (R00206, EC 2.7.9.1). Catalysed by pyruvate, orthophosphate dikinase: ppdK (Thiowin_01234).

Further reactions
  Phosphoenolpyruvate => Oxaloacetate. Orthophosphate + Oxaloacetate <=> H2O + Phosphoenolpyruvate + CO2 (R00345, EC 4.1.1.31). Catalysed by phosphoenolpyruvate carboxylase: ppc (Thiowin_02645).
  Pyruvate <=> Phosphoenolpyruvate. ATP + Pyruvate + H2O <=> AMP + Phosphoenolpyruvate + Orthophosphate (R00199, EC 2.7.9.2). Catalysed by pyruvate, water dikinase: ppsA_1 (Thiowin_03492), ppsA_2 (Thiowin_04722).
  Phosphoenolpyruvate => Pyruvate. ATP + Pyruvate <=> ADP + Phosphoenolpyruvate (R00200, EC 2.7.1.40). Catalysed by pyruvate kinase: pyk (Thiowin_01228), pykA (Thiowin_04045).
  Acetyl phosphate => Acetate. Acetyl phosphate + H2O <=> Acetate + Orthophosphate (R00317, EC 3.6.1.7). Catalysed by acylphosphatase: acyP (Thiowin_02246).
  Acetate <=> Acetyl adenylate. ATP + Acetate <=> Diphosphate + Acetyl adenylate (R00316, EC 6.2.1.1). Catalysed by acetyl-CoA synthetase: acsA_2 (Thiowin_02135).
  Acetyl adenylate <=> Acetyl-CoA. Acetyl adenylate + CoA <=> AMP + Acetyl-CoA (R00236, EC 6.2.1.1). Catalysed by acetyl-CoA synthetase: acsA_2.
  Acetyl-CoA => (R)-2-Hydroxybutane-1,2,4-tricarboxylate. Acetyl-CoA + H2O + 2-Oxoglutarate <=> (R)-2-Hydroxybutane-1,2,4-tricarboxylate + CoA (R00271, EC 2.3.3.14). Catalysed by homocitrate synthase NifV: leuA_3 (Thiowin_03922).
  Acetyl-CoA => Malonyl-CoA. ATP + Acetyl-CoA + HCO3- <=> ADP + Orthophosphate + Malonyl-CoA (R00742, EC 6.4.1.2). Catalysed by acetyl-CoA carboxylase, biotin carboxylase subunit: accC (Thiowin_01627); acetyl-CoA carboxylase carboxyl transferase subunit alpha: accA (Thiowin_02644); acetyl-CoA carboxylase carboxyl transferase subunit beta: accD (Thiowin_01915); acetyl-CoA carboxylase biotin carboxyl carrier protein: accB (Thiowin_01628).
  Acetyl-CoA => alpha-Isopropylmalate. alpha-Isopropylmalate + CoA <=> Acetyl-CoA + 3-Methyl-2-oxobutanoic acid + H2O (R01213, EC 2.3.3.13). Catalysed by 2-isopropylmalate synthase: leuA_1 (Thiowin_00329).
  Phosphoenolpyruvate => Pyruvate. Nucleoside triphosphate + Pyruvate <=> NDP + Phosphoenolpyruvate (R02320, EC 2.7.1.40). Catalysed by pyruvate kinase: pyk, pykA.
  Oxaloacetate <=> Phosphoenolpyruvate. GTP + Oxaloacetate <=> GDP + Phosphoenolpyruvate + CO2 (R00431, EC 4.1.1.32). Catalysed by phosphoenolpyruvate carboxykinase (GTP): pckG (Thiowin_00974).
  Oxaloacetate <=> Phosphoenolpyruvate. ITP + Oxaloacetate <=> IDP + Phosphoenolpyruvate + CO2 (R00726, EC 4.1.1.32). Catalysed by phosphoenolpyruvate carboxykinase (GTP): pckG.
  Oxaloacetate => Pyruvate. Oxaloacetate + 2 Sodium cation <=> Pyruvate + CO2 + 2 Sodium cation (R12212, EC 7.2.4.2). Catalysed by oxaloacetate decarboxylase (Na+ extruding) subunit alpha: Thiowin_00406; oxaloacetate decarboxylase (Na+ extruding) subunit gamma: Thiowin_00405; carboxybiotin decarboxylase: gcdB (Thiowin_00407).
  (S)-Malate <=> Fumarate. (S)-Malate <=> Fumarate + H2O (R01082, EC 4.2.1.2). Catalysed by fumarate hydratase, class I: fumB (Thiowin_01540).
  (R)-S-Lactoylglutathione => (R)-Lactate. (R)-S-Lactoylglutathione + H2O <=> Glutathione + (R)-Lactate (R01736, EC 3.1.2.6). Catalysed by hydroxyacylglutathione hydrolase: glpE_1 (Thiowin_01009), pksB (Thiowin_02202), gloB (Thiowin_03629).

Modules complete in this genome
  Phosphate acetyltransferase-acetate kinase pathway, acetyl-CoA => acetate (M00579)
  Pyruvate oxidation, pyruvate => acetyl-CoA (M00307)
  CAM (Crassulacean acid metabolism), light (M00169)
